A KEGG organism pathway
Organism: Enterococcus gallinarum (Prokaryotes > Bacteria > Bacilli > Enterococcus)
Projected from a reference pathway through KEGG orthologs, so not all of it need apply to this organism.

## Reaction sequence 1
Step 1: D-Galactose <=> alpha-D-Galactose (R10619, EC 5.1.3.3). Catalysed by aldose 1-epimerase: AL523_09525.
Step 2: alpha-D-Galactose => alpha-D-Galactose 1-phosphate. ATP + alpha-D-Galactose <=> ADP + alpha-D-Galactose 1-phosphate (R01092, EC 2.7.1.6). Catalysed by galactokinase: AL523_10405.
Step 3: alpha-D-Galactose 1-phosphate + UDP-glucose <=> UDP-alpha-D-galactose + D-Glucose 1-phosphate. UDP-glucose + alpha-D-Galactose 1-phosphate <=> D-Glucose 1-phosphate + UDP-alpha-D-galactose (R00955, EC 2.7.7.12). Catalysed by UDPglucose--hexose-1-phosphate uridylyltransferase: galT (AL523_10415).
Step 4: UDP-alpha-D-galactose <=> UDP-glucose. UDP-glucose <=> UDP-alpha-D-galactose (R00291, EC 5.1.3.2). Catalysed by UDP-glucose 4-epimerase: galE (AL523_10410).

## Further reactions
- UDP-alpha-D-galactose <=> UDP-alpha-D-galactofuranose (R00505, EC 5.4.99.9). Catalysed by UDP-galactopyranose mutase: glf (AL523_12020), glf (AL523_00455).
- D-Tagatose 6-phosphate <=> D-Tagatose 1,6-bisphosphate. D-Tagatose 6-phosphate + ATP <=> D-Tagatose 1,6-bisphosphate + ADP (R03236, EC 2.7.1.11, 2.7.1.144). Catalysed by 6-phosphofructokinase 1: pfkA (AL523_09915); tagatose 6-phosphate kinase: AL523_07160.
- D-Tagatose 1,6-bisphosphate <=> Glycerone phosphate + D-Glyceraldehyde 3-phosphate (R01069, EC 4.1.2.40). Catalysed by tagatose 1,6-diphosphate aldolase: lacD (AL523_06125), AL523_09820, lacD (AL523_02120).
- D-Tagatose 6-phosphate <=> D-Tagatose 1,6-bisphosphate. CTP + D-Tagatose 6-phosphate <=> CDP + D-Tagatose 1,6-bisphosphate (R03237, EC 2.7.1.11). Catalysed by 6-phosphofructokinase 1: pfkA.
- D-Tagatose 6-phosphate <=> D-Tagatose 1,6-bisphosphate. UTP + D-Tagatose 6-phosphate <=> UDP + D-Tagatose 1,6-bisphosphate (R03238, EC 2.7.1.11). Catalysed by 6-phosphofructokinase 1: pfkA.
- D-Tagatose 6-phosphate <=> D-Tagatose 1,6-bisphosphate. ITP + D-Tagatose 6-phosphate <=> IDP + D-Tagatose 1,6-bisphosphate (R03239, EC 2.7.1.11). Catalysed by 6-phosphofructokinase 1: pfkA.
- Galactitol => Galactitol 1-phosphate. Galactitol + Protein N(pi)-phospho-L-histidine <=> Galactitol 1-phosphate + Protein histidine (R05570, EC 2.7.1.200). Catalysed by galactitol PTS system EIIA component: AL523_07170, AL523_02175, AL523_02770; galactitol PTS system EIIB component: AL523_02190, AL523_02780, AL523_07175; galactitol PTS system EIIC component: AL523_02775, AL523_07180, AL523_02185.
- Lactose => alpha-D-Glucose + D-Galactose. Lactose + H2O <=> alpha-D-Glucose + D-Galactose (R01678, EC 3.2.1.23). Catalysed by beta-galactosidase: AL523_00795, AL523_12035.
- alpha-D-Glucose <=> alpha-D-Glucose 6-phosphate. ATP + alpha-D-Glucose <=> ADP + alpha-D-Glucose 6-phosphate (R01786, EC 2.7.1.2). Catalysed by glucokinase: AL523_10390.
- Galactan => D-Galactose. Galactan + H2O <=> D-Galactose + Galactan (R01105, EC 3.2.1.23). Catalysed by beta-galactosidase: AL523_00795, AL523_12035; beta-galactosidase: AL523_16735, AL523_10035, AL523_16540, AL523_14865, AL523_14870, AL523_06155.
- alpha-D-Galactosyl-(1->3)-1D-myo-inositol <=> D-Galactose + myo-Inositol. alpha-D-Galactosyl-(1->3)-1D-myo-inositol + H2O <=> myo-Inositol + D-Galactose (R01194, EC 3.2.1.22). Catalysed by alpha-galactosidase: AL523_04330, AL523_15930; alpha-galactosidase: AL523_16255, AL523_16740, AL523_07400.
- Raffinose => Sucrose. Raffinose + H2O <=> D-Galactose + Sucrose (R01103, EC 3.2.1.22). Catalysed by alpha-galactosidase: AL523_04330, AL523_15930; alpha-galactosidase: AL523_16255, AL523_16740, AL523_07400.
- Sucrose => D-Glucose + D-Fructose. Sucrose + H2O <=> D-Fructose + D-Glucose (R00801, EC 3.2.1.20, 3.2.1.26). Catalysed by alpha-glucosidase: AL523_08520, AL523_08540; beta-fructofuranosidase: AL523_04300, AL523_16885.
- Raffinose => Melibiose. Raffinose + H2O <=> Melibiose + D-Fructose (R02410, EC 3.2.1.26). Catalysed by beta-fructofuranosidase: AL523_04300, AL523_16885.
- Melibiose => D-Galactose + D-Glucose. Melibiose + H2O <=> D-Galactose + D-Glucose (R01101, EC 3.2.1.22). Catalysed by alpha-galactosidase: AL523_04330, AL523_15930; alpha-galactosidase: AL523_16255, AL523_16740, AL523_07400.
- Stachyose => D-Galactose + Raffinose. Stachyose + H2O <=> Raffinose + D-Galactose (R03634, EC 3.2.1.22). Catalysed by alpha-galactosidase: AL523_04330, AL523_15930; alpha-galactosidase: AL523_16255, AL523_16740, AL523_07400.
- Stachyose => D-Gal alpha 1->6D-Gal alpha 1->6D-Glucose. Stachyose + H2O <=> D-Gal alpha 1->6D-Gal alpha 1->6D-Glucose + D-Fructose (R03635, EC 3.2.1.26). Catalysed by beta-fructofuranosidase: AL523_04300, AL523_16885.
- D-Gal alpha 1->6D-Gal alpha 1->6D-Glucose => Melibiose + D-Galactose. D-Gal alpha 1->6D-Gal alpha 1->6D-Glucose + H2O <=> D-Galactose + Melibiose (R05549, EC 3.2.1.22). Catalysed by alpha-galactosidase: AL523_04330, AL523_15930; alpha-galactosidase: AL523_16255, AL523_16740, AL523_07400.
- D-Glucose 1-phosphate <=> UDP-glucose. UTP + D-Glucose 1-phosphate <=> Diphosphate + UDP-glucose (R00289, EC 2.7.7.9). Catalysed by UTP--glucose-1-phosphate uridylyltransferase: galU (AL523_15130).
- D-Glucose 1-phosphate <=> alpha-D-Glucose 6-phosphate (R00959, EC 5.4.2.2). Catalysed by phosphoglucomutase: AL523_14950.
- 3-beta-D-Galactosyl-sn-glycerol <=> Glycerol + D-Galactose. 3-beta-D-Galactosyl-sn-glycerol + H2O <=> D-Galactose + Glycerol (R01104, EC 3.2.1.22). Catalysed by alpha-galactosidase: AL523_04330, AL523_15930; alpha-galactosidase: AL523_16255, AL523_16740, AL523_07400.
- Epimelibiose <=> D-Mannose + D-Galactose. Epimelibiose + H2O <=> D-Mannose + D-Galactose (R01329, EC 3.2.1.22). Catalysed by alpha-galactosidase: AL523_04330, AL523_15930; alpha-galactosidase: AL523_16255, AL523_16740, AL523_07400.
- Melibiitol <=> D-Sorbitol + D-Galactose. Melibiitol + H2O <=> D-Sorbitol + D-Galactose (R02926, EC 3.2.1.22). Catalysed by alpha-galactosidase: AL523_04330, AL523_15930; alpha-galactosidase: AL523_16255, AL523_16740, AL523_07400.
- N-Acetyl-D-galactosamine => N-Acetyl-D-galactosamine 6-phosphate. N-Acetyl-D-galactosamine + Protein N(pi)-phospho-L-histidine <=> N-Acetyl-D-galactosamine 6-phosphate + Protein histidine (R08366, EC 2.7.1.-). Catalysed by N-acetylgalactosamine PTS system EIIA component: AL523_06090; N-acetylgalactosamine PTS system EIIB component: AL523_06100; N-acetylgalactosamine PTS system EIIC component: AL523_06105; N-acetylgalactosamine PTS system EIID component: AL523_06110.
- D-Galactosamine 6-phosphate => D-Tagatose 6-phosphate. D-Galactosamine 6-phosphate + H2O <=> D-Tagatose 6-phosphate + Ammonia (R08365, EC 3.5.99.-). Catalysed by D-galactosamine 6-phosphate deaminase/isomerase: agaS (AL523_06120).
- D-Galactosamine => D-Galactosamine 6-phosphate. D-Galactosamine + Protein N(pi)-phospho-L-histidine <=> D-Galactosamine 6-phosphate + Protein histidine (R08367, EC 2.7.1.-). Catalysed by N-acetylgalactosamine PTS system EIIA component: AL523_06090.

This pathway is Galactose metabolism - Enterococcus gallinarum.
KEGG pathway ega00052
Class: Metabolism > Carbohydrate metabolism

## Modules complete in this genome
- Galactose degradation, Leloir pathway, galactose => alpha-D-glucose-1P (M00632)
- UDP-Gal biosynthesis, Gal => UDP-Gal (M00554)
- UDP-Galf biosynthesis, UDP-Glc => UDP-Galf (M01004)
